Organism: Salmonella enterica sub enterica serovar Typhimurium LT2, genome GCF_000006945.2 (Gammaproteobacteria); 10 of 12 orthologous groups of one pathway present.

- MenF, Isochorismate synthase (COG1169; EC 5.4.4.2): STM0595 (NP_459587.1, 391 aa), STM2310 (NP_461252.1, 431 aa)
- MenD, 2-succinyl-5-enolpyruvyl-6-hydroxy-3-cyclohexene-1-carboxylate synthase (COG1165; EC 2.2.1.9): STM2309 (NP_461251.1, 556 aa)
- MenH, 2-succinyl-6-hydroxy-2,4-cyclohexadiene-1-carboxylate synthase (COG0596; EC 4.2.99.20): STM0332 (NP_459327.1, 304 aa), STM0696 (NP_459681.1, 256 aa), STM1380 (NP_460345.1, 297 aa), STM2308 (NP_461250.1, 252 aa), STM3079 (NP_461995.3, 318 aa), STM3509 (NP_462412.1, 256 aa)
- MenC, O-succinylbenzoate synthase (COG1441; EC 4.2.1.113): STM2306 (NP_461248.1, 320 aa)
- MenE/FadK, O-succinylbenzoic acid-CoA ligase (COG0318; EC 6.2.1.26): STM0071 (NP_459076.1, 517 aa), STM1350 (NP_460316.1, 546 aa), STM1818 (NP_460774.1, 561 aa), STM2305 (NP_461247.1, 455 aa), STM3010 (NP_461927.1, 719 aa)
- MenB, 1,4-dihydroxy-2-naphthoyl-CoA synthase (COG0447; EC 4.1.3.36): STM2307 (NP_461249.1, 285 aa)
- FadM, 1,4-dihydroxy-2-naphthoyl-CoA hydrolase (COG0824; EC 3.1.2.28): STM0454 (NP_459450.1, 132 aa), STM0744 (NP_459729.1, 134 aa)
- MenA, 1,4-dihydroxy-2-naphthoate polyprenyltransferase (COG1575; EC 2.5.1.74): STM4090 (NP_462971.1, 309 aa)
- Add, 6-amino-6-deoxyfutalosine deaminase (COG1816; EC 3.5.4.40): STM1463 (NP_460426.1, 333 aa)
- MtnN, Futalosine hydrolase (COG0775; EC 3.2.2.26): STM0207 (NP_459212.1, 232 aa), STM2009 (NP_460956.1, 484 aa)
Not found in this genome: MqnA (COG1427), MqnD (COG2107)

Pathway or system: Menaquinone biosynthesis.
